Organism: Methanocella arvoryzae MRE50, genome GCF_000063445.1 (Euryarchaeota); 4 of 9 orthologous groups of one pathway present.

- NadA, Quinolinate synthase (COG0379; EC 2.5.1.72): RCI_RS07855 (WP_012035891.1, 300 aa)
  iminosuccinate + dihydroxyacetone phosphate = quinolinate + phosphate + 2 H2O + H(+)
- NadC, Nicotinate-nucleotide pyrophosphorylase (COG0157; EC 2.4.2.19): RCI_RS12405 (WP_012036797.1, 271 aa)
  nicotinate beta-D-ribonucleotide + CO2 + diphosphate = quinolinate + 5-phospho-alpha-D-ribose 1-diphosphate + 2 H(+)
- NadE, NAD+ synthase (COG0171; EC 6.3.1.5): RCI_RS11900 (WP_231844841.1, 271 aa)
  deamido-NAD(+) + NH4(+) + ATP = AMP + diphosphate + NAD(+) + H(+)
- NadR, Nicotinamide mononucleotide adenylyltransferase (COG1056; EC 2.7.7.1): RCI_RS04375 (WP_012035188.1, 183 aa)
  beta-nicotinamide D-ribonucleotide + ATP + H(+) = diphosphate + NAD(+)
Not found in this genome: NadB (COG0029), PncB (COG1488), NadD (COG1057), PncC (COG1546), NadR3 (COG3172)

Pathway or system: NAD biosynthesis.
